Organism: Brachypodium distachyon
Source: MapMan bin assignment (PLAZA 5.0)

Polygalacturonase activities (6):
- LOC100821108 (polygalacturonase At1g48100)
- LOC100822897 (polygalacturonase ADPG1)
- LOC100823204 (polygalacturonase ADPG1)
- LOC100825122 (BURP domain-containing protein 12)
- LOC100831409 (polygalacturonase QRT3)
- LOC100837296 (BURP domain-containing protein 14)

Pectate lyase (6):
- LOC100829073 (pectate lyase)
- LOC100831938 (pectate lyase)
- LOC100834927 (probable pectate lyase 5)
- LOC100836039 (pectate lyase)
- LOC100842200 (probable pectate lyase 15)
- LOC100843977 (pectate lyase 1)

Acetylesterase (11):
- LOC100827251 (pectin acetylesterase 2)
- LOC100840809 (pectin acetylesterase 5)
- LOC100837473 (pectin acetylesterase 5)
- LOC100821937 (pectin acetylesterase 9)
- LOC100843259 (pectin acetylesterase 5-like)
- LOC100843877 (pectin acetylesterase 8)
- LOC100841115 (pectin acetylesterase 5-like)
- LOC100841630 (pectin acetylesterase 3)
- LOC100834569 (pectin acetylesterase 5)
- LOC100827238 (pectin acetylesterase 7)
- LOC100836238 (pectin acetylesterase 3)

MapMan bin: Cell wall organisation > pectin > modification and degradation
Identifier: 21.3.5
Parent bin: Cell wall organisation > pectin
Child terms with annotated genes: Cell wall organisation > pectin > modification and degradation > polygalacturonase activities (6); Cell wall organisation > pectin > modification and degradation > pectate lyase (6); Cell wall organisation > pectin > modification and degradation > pectin acetylesterase (11)
